Organism: Kineosporiaceae bacterium SCSIO 59966, genome GCA_020881835.1 (Actinomycetota); 8 of 11 orthologous groups of one pathway present.

- Cdd, Cytidine deaminase (COG0295; EC 3.5.4.5): HJG43_03050 (UER53702.1, 134 aa)
  (1) cytidine + H2O + H(+) = uridine + NH4(+). (2) 2'-deoxycytidine + H2O + H(+) = 2'-deoxyuridine + NH4(+)
- SsnA, Cytosine deaminase (COG0402; EC 3.5.4.1): HJG43_13550 (UER55393.1, 441 aa)
  cytosine + H2O + H(+) = uracil + NH4(+)
- Upp, Uracil phosphoribosyltransferase (COG0035; EC 2.4.2.9): HJG43_00750 (UER53327.1, 211 aa)
  UMP + diphosphate = 5-phospho-alpha-D-ribose 1-diphosphate + uracil
- PyrR, Uracil phosphoribosyltransferase (COG2065; EC 2.4.2.9): HJG43_06130 (UER54186.1, 195 aa)
  UMP + diphosphate = 5-phospho-alpha-D-ribose 1-diphosphate + uracil
- Udk, Uridine kinase (COG0572; EC 2.7.1.48): HJG43_03080 (UER55654.1, 236 aa), HJG43_06415 (UER55771.1, 187 aa)
  (1) uridine + ATP = UMP + ADP + H(+). (2) cytidine + ATP = CMP + ADP + H(+)
- DeoA, Thymidine phosphorylase (COG0213; EC 2.4.2.4): HJG43_03055 (UER53703.1, 429 aa)
  thymidine + phosphate = 2-deoxy-alpha-D-ribose 1-phosphate + thymine
- NrdA, Ribonucleotide reductase alpha subunit (COG0209; EC 1.17.4.1): HJG43_08325 (UER54545.1, 1315 aa)
  a 2'-deoxyribonucleoside 5'-diphosphate + [thioredoxin]-disulfide + H2O = a ribonucleoside 5'-diphosphate + [thioredoxin]-dithiol
- Tdk, Thymidine kinase (COG1435; EC 2.7.1.21): HJG43_05395 (UER54074.1, 214 aa)
  thymidine + ATP = dTMP + ADP + H(+)
Not found in this genome: NrdB (COG0208), Udp (COG2820), URH1 (COG1957)

Pathway or system: Pyrimidine salvage.
